sorbitol biosynthesis II

Organism: Zea mays CML277
Source: MaizeGDB_E2P2_CML277 E2P2 pathway table (computationally predicted pathway/genome database)

Identifier: PWY-5530
Pathway class: Sorbitol Biosynthesis
Evidence in the reference record: computational

Summary (from the reference record of this pathway):
Summary from MetaCyc:

Sorbitol (D-glucitol) is a polyol found in many fruits (see D-sorbitol biosynthesis I). It is used commercially as a sweetener, humectant, texturizer, softener, and is a precursor of other products of commercial interest including vitamin C (see L-ascorbate biosynthesis III). It is produced by mainly chemical methods. The Gram-negative, fermentative, α-proteobacterium Zymomonas mobilis has been shown to biosynthesize sorbitol and gluconolactone from glucose and fructose in a one-step enzymatic reaction catalyzed by a unique enzyme, glucose-fructose oxidoreductase. This reaction has potential for the biotechnological production of sorbitol. Reviewed in and [PMID 15304760].

This reaction takes place in the periplasm. Periplasmic glucose and fructose are derived from sucrose in the environment via extracellular levan sucrase (LevU) and sucrase (invertase, InvB) secreted by this organism. Glucose and fructose enter the cell by a facilitated diffusion system. These extracellular enzymes allow Z. mobilis to utilize sucorse from sugar-rich plant saps, or honey as an energy source [PMID 10333527]. Reviewed in and [PMID 15304760].

Glucono-δ-lactone in the periplasm is converted to gluconate by a lactonase. Sorbitol and gluconate are transported into the cytosol via sorbitol and gluconate carriers. Sorbitol is not metabolized further. It accumulates in the cytosol and may serve as an osmoprotectant when the organism grows in environments of high external osmolarity created by high concentrations of sugars, such as in saps from dessicated plants (in [PMID 8002594] and reviewed in ). Gluconate is converted to 6-phosphogluconate, which enters the Entner-Doudoroff pathway, as shown by the pathway link. Pyruvate produced by this pathway, or by subsequent glycolytic reactions (see the pathway link in Entner-Doudoroff shunt) is fermented anaerobically to mainly ethanol and carbon dioxide (see pyruvate fermentation to ethanol II). Reviewed in and [PMID 15304760]. 

Glucose and fructose can also directly enter the cytosol via facilitators and are fermented anaerobically to mainly ethanol and carbon dioxide. Aerobically, acetaldehyde and acetate are also produced. Zymomonas mobilis is a source of biotechnologically produced ethanol (in [PMID 9805385]). Reviewed in and [PMID 15304760].

Reactions in order:
1. keto-D-fructose + D-glucopyranose => D-glucono-1,5-lactone + D-sorbitol (EC 1.1.99.28; 1.1.99.28-RXN)
   enzyme: glucose-fructose oxidoreductase, encoded by Zm00024ab096320
2. D-glucono-1,5-lactone + H2O => H+ + D-gluconate (EC 3.1.1.17; GLUCONOLACT-RXN; spontaneous)
   enzyme: gluconolactonase, encoded by Zm00024ab427370
3. ATP + D-gluconate => H+ + D-gluconate 6-phosphate + ADP (EC 2.7.1.12; GLUCONOKIN-RXN)
   enzyme: gluconokinase, encoded by Zm00024ab180550

Genes (3): Zm00024ab096320, Zm00024ab427370, Zm00024ab180550
